AGORA2 Pseudomonas oleovorans MOIL14HWK12: Ubiquinone and other terpenoid-quinone biosynthesis
Organism: Pseudomonas oleovorans MOIL14HWK12
20 reactions and 12 genes.
Reactions are grouped by the subsystem they have in other AGORA2 strains.

reaction | equation | compartment | EC | gene rule | PMID
oxidoreductase | 2-Octaprenyl-3-methyl-6-methoxy-1,4-benzoquinone + NADPH + O2 → H2O + NADP+ + 2-Octaprenyl-3-methyl-5-hydroxy-6-methoxy-1,4-benzoquinone | cytoplasm | 1.14.13.- | g.206609.CDS.2408 or g.206609.CDS.4472 | -
S-adenosylmethione:2-demthylmenaquinone methyltransferase (menaquinone 8) | 2-Demethylmenaquinone 8 + S-Adenosyl-L-methionine ⇌ S-Adenosyl-L-homocysteine + H+ + Menaquinone 8 | cytoplasm | - | g.206609.CDS.3867 | -
2-heptaprenyl-1,4-naphthoquinone methyltransferase (EC 2.1.1.163) | S-Adenosyl-L-methionine + Demethylphylloquinone ⇌ S-Adenosyl-L-homocysteine + H+ + phylloquinone | cytoplasm | 2.1.1.- | g.206609.CDS.3867 or g.206609.CDS.3867 | -
Chorismate pyruvate lyase | chorismate → 4-hydroxybenzoate + Pyruvate | cytoplasm | 4.1.3.40 | g.206609.CDS.1048 | -
Hydroxybenzoate octaprenyltransferase | 4-hydroxybenzoate + all-trans-Octaprenyl diphosphate → 3-Octaprenyl-4-hydroxybenzoate + Diphosphate | cytoplasm | 2.5.1.39 | g.206609.CDS.1832 | -
Octaprenyl-hydroxybenzoate decarboxylase | 3-Octaprenyl-4-hydroxybenzoate + H+ → 2-Octaprenylphenol + CO2 | cytoplasm | 4.1.1.- | g.206609.CDS.2252 or g.206609.CDS.3652 | -
R04987 | 2-Octaprenylphenol + H+ + NADPH + O2 → 2-Octaprenyl-6-hydroxyphenol + H2O + NADP+ | cytoplasm | 1.14.13.- | g.206609.CDS.3175 | -
2-octaprenyl-6-hydroxyphenol methylase | 2-Octaprenyl-6-hydroxyphenol + S-Adenosyl-L-methionine → 2-Octaprenyl-6-methoxyphenol + S-Adenosyl-L-homocysteine + H+ | cytoplasm | 2.1.1.222, 2.1.1.64 | - | -
2-octaprenyl-6-methoxyphenol hydroxylase | 2-Octaprenyl-6-methoxyphenol + O2 → 2-Octaprenyl-6-methoxy-1,4-benzoquinone + H2O | cytoplasm | 1.14.13.- | g.206609.CDS.2287 | -
2-octaprenyl-6-methoxyphenol hydroxylase (anaerobic) | 2-Octaprenyl-6-methoxyphenol + 2 ATP + 3 H2O + NAD+ → 2-Octaprenyl-6-methoxy-1,4-benzoquinol + 2 ADP + 3 H+ + NADH + 2 phosphate | cytoplasm | 1.14.13.- | - | -
2-Octaprenyl-6-methoxy-benzoquinol methylase | 2-Octaprenyl-6-methoxy-1,4-benzoquinol + S-Adenosyl-L-methionine → 2-Octaprenyl-3-methyl-6-methoxy- 1,4-benzoquinol + S-Adenosyl-L-homocysteine + H+ | cytoplasm | 2.1.1.201 | - | -
2-Octaprenyl-3-methyl-6-methoxy-1,4-benzoquinol hydroxylase (anaerobic) | 2-Octaprenyl-3-methyl-6-methoxy- 1,4-benzoquinol + 2 ATP + 3 H2O + NAD+ → 2-Octaprenyl-3-methyl-5-hydroxy-6-methoxy-1,4-benzoquinol + 2 ADP + 3 H+ + NADH + 2 phosphate | cytoplasm | 1.14.13.- | - | -
3-Dimethylubiquinonol 3-methyltransferase | 2-Octaprenyl-3-methyl-5-hydroxy-6-methoxy-1,4-benzoquinol + S-Adenosyl-L-methionine → S-Adenosyl-L-homocysteine + H+ + Ubiquinol-8 | cytoplasm | 2.1.1.64 | - | -
2-Octaprenylphenol hydroxylase (anaerobic) | 2-Octaprenylphenol + 2 ATP + 3 H2O + NAD+ → 2-Octaprenyl-6-hydroxyphenol + 2 ADP + 3 H+ + NADH + 2 phosphate | cytoplasm | - | - | -
2 succinyl 6 hydroxy 2 4 cyclohexadiene 1 carboxylate synthase | 2-Oxoglutarate + H+ + Isochorismate ⇌ 2-Succinyl-6-hydroxy-2,4-cyclohexadiene-1-carboxylate + CO2 + Pyruvate | cytoplasm | 4.2.99.20, 2.2.1.9 | - | -
O-succinylbenzoate-CoA synthase | 2-Succinyl-6-hydroxy-2,4-cyclohexadiene-1-carboxylate → H2O + o-Succinylbenzoate | cytoplasm | 4.2.1.- | - | -
o-succinylbenzoate-CoA ligase | ATP + CoA + o-Succinylbenzoate → AMP + Diphosphate + O-Succinylbenzoyl-CoA | cytoplasm | 6.2.1.26 | - | -
naphthoate synthase | O-Succinylbenzoyl-CoA → CoA + 1,4-Dihydroxy-2-naphthoate | cytoplasm | 4.1.3.36 | g.206609.CDS.2948 or g.206609.CDS.1434 | -
1,4-dihydroxy-2-naphthoate octaprenyltransferase | 1,4-Dihydroxy-2-naphthoate + H+ + all-trans-Octaprenyl diphosphate → 2-Demethylmenaquinol 8 + CO2 + Diphosphate | cytoplasm | 2.5.1.74 | - | -
isochorismate synthase | chorismate ⇌ Isochorismate | cytoplasm | 5.4.99.6 | g.206609.CDS.733 | -

Genes: g.206609.CDS.2408, g.206609.CDS.4472, g.206609.CDS.2287, g.206609.CDS.3867, g.206609.CDS.1048, g.206609.CDS.1832, g.206609.CDS.733, g.206609.CDS.3175, g.206609.CDS.2948, g.206609.CDS.1434, g.206609.CDS.2252, g.206609.CDS.3652